Carbohydrate-active enzymes of one genome, by CAZy family (locus or protein name [GenBank protein]).
Glycoside Hydrolases (GH) in 9 proteins; GlycosylTransferases (GT) in 38 proteins; Carbohydrate Esterases (CE) in 2 proteins; Carbohydrate-Binding Modules (CBM) in 4 proteins

GH3 (1): CHBNIII1_00340 (NagZ) [BBE95765.1]
GH23 (3): CHBNIII1_01750 (SlT) [BBE95906.1]; CHBNIII1_02470 (MltC) [BBE95978.1]; CHBNIII1_07650 (MltF) [BBE96496.1]
GH77 (1): CHBNIII1_11890 (MalQ) [BBE96920.1]
GH102 (1): CHBNIII1_09010 (MltA) [BBE96632.1]
GHnc (1): CHBNIII1_05450 (MltG) [BBE96276.1]
GT2 (6): CHBNIII1_14130 [BBE97144.1]; CHBNIII1_01340 [BBE95865.1]; CHBNIII1_03630 [BBE96094.1]; CHBNIII1_10540 [BBE96785.1]; CHBNIII1_01330 [BBE95864.1]; CHBNIII1_10550 [BBE96786.1]
GT4 (2): CHBNIII1_04550 [BBE96186.1]; CHBNIII1_10520 [BBE96783.1]
GT5 (1): CHBNIII1_11930 (GlgA) [BBE96924.1]
GT8 (3): CHBNIII1_12340 [BBE96965.1]; CHBNIII1_07410 [BBE96472.1]; CHBNIII1_07690 (fragment) [BBE96500.1]
GT9 (3): CHBNIII1_15970 (RfaF) [BBE97328.1]; CHBNIII1_04820 [BBE96213.1]; CHBNIII1_07380 (OpsX) [BBE96469.1]
GT19 (1): CHBNIII1_16420 (LpxB) [BBE97373.1]
GT25 (6): CHBNIII1_10530 [BBE96784.1]; CHBNIII1_04520 (fragment) [BBE96183.1]; CHBNIII1_02540 [BBE95985.1]; CHBNIII1_04560 [BBE96187.1]; CHBNIII1_04530 (fragment) [BBE96184.1]; CHBNIII1_02430 (fragment) [BBE95974.1]
GT28 (1): CHBNIII1_15650 (MurG) [BBE97296.1]
GT30 (1): CHBNIII1_03640 (WaaA) [BBE96095.1]
GT35 (1): CHBNIII1_11940 (GlgP) [BBE96925.1]
GT41 (2): CHBNIII1_14340 (Hmwc_2) [BBE97165.1]; CHBNIII1_10710 (Hmwc_1) [BBE96802.1]
GT42 (2): CHBNIII1_01390 [BBE95870.1]; CHBNIII1_06440 [BBE96375.1]
GT51 (3): CHBNIII1_01730 (MtgA) [BBE95904.1]; CHBNIII1_05620 (MrcA) [BBE96293.1]; CHBNIII1_10300 (MrcB) [BBE96761.1]
GT52 (1): CHBNIII1_10510 (LsT) [BBE96782.1]
GT100 (1): CHBNIII1_01320 [BBE95863.1]
GT119 (2): CHBNIII1_15660 (FtsW) [BBE97297.1]; CHBNIII1_09800 (MrdB) [BBE96711.1]
GT121 (1): CHBNIII1_01290 [BBE95860.1]
GTnc (1): CHBNIII1_12200 (fragment) [BBE96951.1]
CE9 (1): CHBNIII1_08830 (NagA) [BBE96614.1]
CE11 (1): CHBNIII1_15590 (LpxC) [BBE97290.1]
CBM48+GH13 (2): CHBNIII1_11900 (GlgB) [BBE96921.1]; CHBNIII1_11910 (GlgX) [BBE96922.1]
CBM50 (1): CHBNIII1_03030 (LppB) [BBE96034.1]
CBM50+CBM50 (1): CHBNIII1_09450 (AmiB) [BBE96676.1]

Together, these records describe Haemophilus influenzae CHBN-III-1.